stachyose biosynthesis

Organism: Chromochloris zofingiensis
Source: CzofingiensisCyc enzyme list, placed on PMN pathways by enzyme name (computationally predicted pathway/genome database)

Identifier: PWY-5337
Synonyms: raffinose biosynthesis
Pathway class: Oligosaccharide Biosynthesis
Evidence in the reference record: experimental
References: PMID 10334866, 11115877, 11846875, 15474032

Summary (from the reference record of this pathway):
General Information: Stachyose and raffinose are two members of the so-called 'raffinose series' of sucrosyl oligosaccharides (also known as raffinose family oligosaccharides, RFOs). Sucrosyl oligosaccharides represent a large portion of primary oligosaccharides in plants (defined as oligosaccharides synthesized by the action of a glycosyl transferase that mediates the transfer of a glycopyranosyl residue to either the glucopyranosyl or fructofuranosyl moiety of sucrose. They are differentiated from secondary oligosaccharides which are generated by the hydrolysis of higher oligosaccharides, polysaccharides or heterosides. For review, see ). Members of the raffinose series occur at least in traces in each plant family; it is one of the most widespread sucrosyl oligosaccharide series in flowering plants and might even be ubiquitous (see for review). This series comprises raffinose, stachyose, verbascose,ajugose (see also ajugose biosynthesis I (galactinol-dependent)) as well as several other compounds with a higher degree of polymerization (DP; the highest is a nonasaccharide; none of these higher-DP oligosaccharides in the series have not yet been named). The sugars of this series consist of α1,6-linked chains of D-galactose attached to the 6-glucosyl position of sucrose. They are synthesized in leaves, roots and tubers. Raffinose is usually found in all parts of the plants including seeds, unless another sucrosyl oligosaccharide series prevails. Stachyose is often the main oligosaccharide in storage organs although variations occur between species. Functionally, these soluble carbohydrates are used for carbon transport and storage by the plant, although they have also been reported as possibly acting as protective agents during maturation of drying seeds and during cold stress [PMID 12223781, 11115899]. Sugars of this series have long been considered as undesirable non-digestible factors that promote flatulence. Recently, however, it has been suggested that they might have beneficial effects on the gut microflora. Moreover, they have been suggested for non-food applications (organ preservation) [PMID 11308150]. Enzymes of the pathway: The first step of the biosynthesis starts with the formation of the unusual galactosyl donor galactinol. The enzyme allowing the formation of this compound is galactinol synthase, which catalyzes the transfer of a galactosyl residue from UDP-galactose onto myo-inositol [UDP-galactose:myo-inositol (1-α-D) galactosyltransferase]. Several enzymes with this activity have been characterized and purified. The only known function of galactinol is in the biosynthesis of RFOs; it has therefore been postulated that galactinol synthase might be the committed and regulatory step for the synthesis of these compounds. The following step consists in the transfer of galactosyl units from galactinol to sucrose to form raffinose, the first RFO of the series. The enzyme catalyzing this reaction is known as raffinose synthase (galactinol:sucrose 6-galactosyltransferase). Stachyose is formed by the additional incorporation of a galactosyl unit to raffinose by a stachyose synthase (galactinol:raffinose 6-galactosyltransferase).

Reaction steps:
1. UDP-α-D-galactose + myo-inositol => H+ + galactinol + UDP (EC 2.4.1.123; 2.4.1.123-RXN)
   no enzyme is linked to this step in the database
2. galactinol + sucrose => myo-inositol + raffinose (EC 2.4.1.82; 2.4.1.82-RXN)
   enzyme: raffinose synthase, encoded by Cz03g18110, Cz03g18070, Cz03g23180, Cz03g18090, Cz03g18080
3. galactinol + raffinose => myo-inositol + stachyose (EC 2.4.1.67; 2.4.1.67-RXN)
   no enzyme is linked to this step in the database

Genes (5): Cz03g18110, Cz03g18070, Cz03g23180, Cz03g18090, Cz03g18080
